UDP-N-acetyl-D-glucosamine biosynthesis II

Organism: Solanum tuberosum
Source: PotatoCyc table of 20230103 (computationally predicted pathway/genome database)

Identifier: UDPNACETYLGALSYN-PWY
Synonyms: UDP-N-acetylgalactosamine biosynthesis; hexosamine biosynthetic pathway
Pathway class: UDP-N-acetyl-D-glucosamine Biosynthesis
Evidence in the reference record: computational

Summary (from the reference record of this pathway):
General Information: UDP-N-acetyl-α-D-glucosamine (UDP-GlcNAc) plays an important role in protein and lipid glycosylation in eukaryotes. The glycans on cell surface glycoproteins are instrumental for cell-cell or cell-matrix interactions, although their exact function is poorly understood [PMID 8278542]. Asn (N)-linked glycans (N-glycans) are components of most membrane-associated and secreted proteins in eukaryotic cells. N-glycans are assembled by the initial step of the transfer of a synthesized dolichol-linked oligosaccharide precursor en bloc to a nascent polypeptide chain in the endoplasmic reticulum (see dolichyl-diphosphooligosaccharide biosynthesis) [PMID 17138701]. UDP-GlcNAc also involves the generation of glycosylphosphatidylinositol linkers for anchoring a variety of cell surface molecules to the plasma membrane. Glycosylphosphatidylinositol assembly initiates with the transfer of GlcNAc from UDP-GlcNAc to an L-1-phosphatidyl-inositol (see reaction an L-1-phosphatidyl-inositol + UDP-N-acetyl-α-D-glucosamine = a 6-(N-acetyl-α-D-glucosaminyl)-1-phosphatidyl-1D-myo-inositol + UDP + H+) [PMID 15772281], which is catalyzed by O-linked N-acetylglucosamine transferases (OGTs). OGT activity is required during gametogenesis and embryogenesis [PMID 12136030]. Generation of UDP-GlcNAc is possible by both de novo synthesis (this pathway) and salvage pathways, and the respective enzymes have been identified. In Arabidopsis, enzymes have been predicted to catalyze all the steps of this pathway, but their catalytic activities remain to be ascertained.

Reaction steps:
1. D-glucopyranose + ATP => D-glucopyranose 6-phosphate + ADP + H+ (EC 2.7.1.1, 2.7.1.2; GLUCOKIN-RXN)
   enzyme: glucokinase, encoded by Soltu.DM.02G027090, Soltu.DM.04G036520, Soltu.DM.11G019290, Soltu.DM.12G025470
2. α-D-glucose 6-phosphate <=> β-D-fructofuranose 6-phosphate (EC 5.3.1.9; PGLUCISOM-RXN)
   enzyme: glucose-6-phosphate isomerase, encoded by Soltu.DM.01G012610, Soltu.DM.04G030730, Soltu.DM.12G030200
3. L-glutamine + β-D-fructofuranose 6-phosphate <=> L-glutamate + D-glucosamine 6-phosphate (EC 2.6.1.16; L-GLN-FRUCT-6-P-AMINOTRANS-RXN)
   enzyme: L-glutamine—D-fructose-6-phosphate aminotransferase, encoded by Soltu.DM.01G026760
4. D-glucosamine 6-phosphate + acetyl-CoA => N-acetyl-D-glucosamine 6-phosphate + H+ + coenzyme A (EC 2.3.1.4; GLUCOSAMINEPNACETYLTRANS-RXN)
   enzyme: glucosamine-6-phosphate acetyltransferase, encoded by Soltu.DM.09G003240
5. N-acetyl-D-glucosamine 6-phosphate => N-acetyl-α-D-glucosamine 1-phosphate (EC 5.4.2.3; PHOSACETYLGLUCOSAMINEMUT-RXN)
   enzyme: phosphoacetylglucosamine mutase, encoded by Soltu.DM.08G023100
6. UTP + N-acetyl-α-D-glucosamine 1-phosphate + H+ => UDP-N-acetyl-α-D-glucosamine + diphosphate (EC 2.7.7.23; NAG1P-URIDYLTRANS-RXN)
   enzyme: N-acetylglucosamine-1-phosphate uridyltransferase, encoded by Soltu.DM.02G011330
   enzyme: UDP-N-acetylglucosamine diphosphorylase, encoded by Soltu.DM.04G024810

Genes (12): Soltu.DM.02G027090, Soltu.DM.04G036520, Soltu.DM.11G019290, Soltu.DM.12G025470, Soltu.DM.01G012610, Soltu.DM.04G030730, Soltu.DM.12G030200, Soltu.DM.01G026760, Soltu.DM.09G003240, Soltu.DM.08G023100, Soltu.DM.02G011330, Soltu.DM.04G024810
